Thiamine biosynthesis in Glutamicibacter arilaitensis Re117

Genome GCF_000197735.1 (Actinomycetota); 7 of 11 orthologous groups present.

- ThiC, 4-amino-2-methyl-5-hydroxymethylpyrimidine (HMP) synthase ThiC (COG0422; EC 4.1.99.17): AARI_RS12975 (WP_013349734.1, 580 aa)
- ThiD, Hydroxymethylpyrimidine/phosphomethylpyrimidine kinase (COG0351; EC 2.7.1.49;EC 2.7.4.7): AARI_RS00605 (WP_013347453.1, 474 aa), AARI_RS02185 (WP_013347744.1, 273 aa)
- ThiS, Sulfur carrier protein ThiS (COG2104): AARI_RS11845 (WP_041648879.1, 81 aa)
- ThiE, Thiamine monophosphate synthase (COG0352; EC 2.5.1.3): AARI_RS00610 (WP_013347454.1, 213 aa)
- ThiG, Thiazole synthase ThiGH, ThiG subunit (COG2022; EC 2.8.1.10): AARI_RS11840 (WP_013349528.1, 273 aa)
- ThiL, Thiamine monophosphate kinase (COG0611; EC 2.7.4.16): AARI_RS07865 (WP_013348784.1, 338 aa)
- ThiM, Hydroxyethylthiazole kinase (COG2145; EC 2.7.1.50): AARI_RS00615 (WP_013347455.1, 264 aa)
Not found in this genome: ThiI (COG0301), ThiH (COG1060), ThiN (COG1564), ThiR (COG1992)
